# Teichoic acid biosynthesis - Alcaligenes faecalis ZD02
KEGG pathway afa00552
Organism: Alcaligenes faecalis ZD02 (Prokaryotes > Bacteria > Betaproteobacteria > Alcaligenes)
Genes are placed on KEGG's reference pathway by orthology. The organism may not use every step.
Class: Metabolism > Glycan biosynthesis and metabolism

Teichoic acids (TAs) are a class of cell surface glycopolymers found in the cell wall of Gram-positive bacteria. They are anionic polymers consisting of glycerol phosphate (GroP) or ribitol phosphate (RboP) repeat units linked by phosphodiester bonds. There are two types of teichoic acids: wall teichoic acid (WTA), which is attached to peptidoglycan by a disaccharide linkage unit, and lipoteichoic acid (LTA), which is attached to the plasma membrane by the Glc-DAG anchor. The repat units of both WTA and LTA may further be modified by glycosyl residues and/or D-alanine esters, generating structural variations.

Reactions:
- di-trans,poly-cis-Undecaprenyl diphosphate => di-trans,poly-cis-Undecaprenyl phosphate. di-trans,poly-cis-Undecaprenyl diphosphate + H2O <=> di-trans,poly-cis-Undecaprenyl phosphate + Orthophosphate (R05627, EC 3.6.1.27). Catalysed by undecaprenyl-diphosphatase: UZ73_05800.
